# Naphthalene degradation - Oceanotoga sp. DSM 15011
KEGG pathway ocs00626
Organism: Oceanotoga sp. DSM 15011 (Prokaryotes > Bacteria > Thermotogota > Oceanotoga)
The steps and any description are KEGG's general ones. This genome's genes are matched to them by orthology.
Only part of this genome's gene assignments is listed here.
Class: Metabolism > Xenobiotics biodegradation and metabolism

## Reactions
- 1-Hydroxymethylnaphthalene => 1-Naphthaldehyde. 1-Hydroxymethylnaphthalene + NAD+ <=> 1-Naphthaldehyde + NADH + H+ (R06917, EC 1.1.1.1). Catalysed by acetaldehyde dehydrogenase / alcohol dehydrogenase: adhE (OF820_07100).
- (2-Naphthyl)methanol => 2-Naphthaldehyde. (2-Naphthyl)methanol + NAD+ <=> 2-Naphthaldehyde + NADH + H+ (R06927, EC 1.1.1.1). Catalysed by acetaldehyde dehydrogenase / alcohol dehydrogenase: adhE.
